UDP-N-acetyl-alpha-D-glucosamine biosynthesis in Niveispirillum lacus

Class: Nucleotide-sugar biosynthesis. Proteins placed by automatic annotation (unreviewed entries).

Sub-pathway: UDP-N-acetyl-alpha-D-glucosamine from N-acetyl-alpha-D-glucosamine 1-phosphate
Step 1 of 1: UDP-N-acetylglucosamine diphosphorylase (EC 2.7.7.23); glucosamine-1-phosphate N-acetyltransferase (EC 2.3.1.157). Genes: glmU (CHU95_14825, A0A255YWQ9)
  N-acetyl-alpha-D-glucosamine 1-phosphate + UTP + H(+) = UDP-N-acetyl-alpha-D-glucosamine + diphosphate [RHEA:13509]
  alpha-D-glucosamine 1-phosphate + acetyl-CoA = N-acetyl-alpha-D-glucosamine 1-phosphate + CoA + H(+) [RHEA:13725]
